ROS detoxification in Paenibacillus senegalensis JC66
Subsystem of AGORA2 Paenibacillus senegalensis JC66, a genome-scale metabolic model of Paenibacillus senegalensis JC66, version 2.01. It holds 3 reactions and 8 genes.
Reactions are grouped by the subsystem they have in other AGORA2 strains.

reaction | equation | compartment | EC | gene rule | PMID
Superoxide Dismutase | 2 H+ + 2 superoxide -> Hydrogen peroxide + O2 | cytoplasm | 1.15.1.1 | PSHG_RS10980 or PSHG_RS10945 | -
hydrogen peroxide reductase (thioredoxin) | Hydrogen peroxide + Reduced thioredoxin -> 2 H2O + Oxidized thioredoxin | cytoplasm | 1.11.1.7 | PSHG_RS21175 or PSHG_RS06770 or PSHG_RS16440 | -
Hydrogen-Peroxide:Hydrogen-Peroxide Oxidoreductase Ec:1.11.1.6 | 2 Hydrogen peroxide -> 2 H2O + O2 | cytoplasm | 1.11.1.6 | PSHG_RS11645 or PSHG_RS01565 or PSHG_RS21490 | -